Organism: Pseudoxanthomonas spadix BD-a59. Proteins placed by automatic annotation (unreviewed entries).

Member: thymidylate synthase (EC 2.1.1.45). Genes: thyA (DSC_05415, G7UQC2)
  dUMP + (6R)-5,10-methylene-5,6,7,8-tetrahydrofolate = 7,8-dihydrofolate + dTMP [RHEA:12104]

Pathway: dTTP biosynthesis (pyrimidine metabolism) in Pseudoxanthomonas spadix BD-a59.
